RNA processing > RNA modification > mRNA methylation > N6-methyladenosine methylation reading
Petunia axillaris, MapMan bin assignment (PLAZA 5.0)

Identifier: 16.5.8.2
Parent bin: RNA processing > RNA modification > mRNA methylation
Child terms with annotated genes: RNA processing > RNA modification > mRNA methylation > N6-methyladenosine methylation reading > methylation reader (ECT) (7)

RNA processing > RNA modification > mRNA methylation > N6-methyladenosine methylation reading > methylation reader (ECT) (7):
Peaxi162Scf01194g00132, Peaxi162Scf00322g01111, Peaxi162Scf00011g01221, Peaxi162Scf00076g01054, Peaxi162Scf00200g00072, Peaxi162Scf00126g01316, Peaxi162Scf00200g00710
